A KEGG organism pathway
Organism: Aegilops tauschii (wheat D) (Eukaryotes > Plants > Monocots > Grass family)
Genes are placed on KEGG's reference pathway by orthology. The organism may not use every step.

[Reaction sequence 1]
1. 5-Phospho-alpha-D-ribose 1-diphosphate <=> 1-(5-Phospho-D-ribosyl)-ATP. 1-(5-Phospho-D-ribosyl)-ATP + Diphosphate <=> ATP + 5-Phospho-alpha-D-ribose 1-diphosphate (R01071, EC 2.4.2.17). Catalysed by ATP phosphoribosyltransferase: 109742042.
2. 1-(5-Phospho-D-ribosyl)-ATP => Phosphoribosyl-AMP. 1-(5-Phospho-D-ribosyl)-ATP + H2O <=> Phosphoribosyl-AMP + Diphosphate (R04035, EC 3.6.1.31). Catalysed by phosphoribosyl-AMP cyclohydrolase / phosphoribosyl-ATP pyrophosphohydrolase: 109756105.
3. Phosphoribosyl-AMP => 5-(5-Phospho-D-ribosylaminoformimino)-1-(5-phosphoribosyl)-imidazole-4-carboxamide. Phosphoribosyl-AMP + H2O <=> 5-(5-Phospho-D-ribosylaminoformimino)-1-(5-phosphoribosyl)-imidazole-4-carboxamide (R04037, EC 3.5.4.19). Catalysed by phosphoribosyl-AMP cyclohydrolase / phosphoribosyl-ATP pyrophosphohydrolase: 109756105.
4. 5-(5-Phospho-D-ribosylaminoformimino)-1-(5-phosphoribosyl)-imidazole-4-carboxamide <=> N-(5'-Phospho-D-1'-ribulosylformimino)-5-amino-1-(5''-phospho-D-ribosyl)-4-imidazolecarboxamide (R04640, EC 5.3.1.16). Catalysed by phosphoribosylformimino-5-aminoimidazole carboxamide ribotide isomerase: 109756242.
5. N-(5'-Phospho-D-1'-ribulosylformimino)-5-amino-1-(5''-phospho-D-ribosyl)-4-imidazolecarboxamide => D-erythro-1-(Imidazol-4-yl)glycerol 3-phosphate. N-(5'-Phospho-D-1'-ribulosylformimino)-5-amino-1-(5''-phospho-D-ribosyl)-4-imidazolecarboxamide + L-Glutamine <=> D-erythro-1-(Imidazol-4-yl)glycerol 3-phosphate + 1-(5'-Phosphoribosyl)-5-amino-4-imidazolecarboxamide + L-Glutamate (R04558, EC 4.3.2.10). Catalysed by imidazole glycerol-phosphate synthase: 109780595.
6. D-erythro-1-(Imidazol-4-yl)glycerol 3-phosphate => 3-(Imidazol-4-yl)-2-oxopropyl phosphate. D-erythro-1-(Imidazol-4-yl)glycerol 3-phosphate <=> 3-(Imidazol-4-yl)-2-oxopropyl phosphate + H2O (R03457, EC 4.2.1.19). Catalysed by imidazoleglycerol-phosphate dehydratase: 109752959.
7. 3-(Imidazol-4-yl)-2-oxopropyl phosphate <=> L-Histidinol phosphate. L-Histidinol phosphate + 2-Oxoglutarate <=> 3-(Imidazol-4-yl)-2-oxopropyl phosphate + L-Glutamate (R03243, EC 2.6.1.9). Catalysed by histidinol-phosphate aminotransferase: 109761219.
8. L-Histidinol phosphate => L-Histidinol. L-Histidinol phosphate + H2O <=> L-Histidinol + Orthophosphate (R03013, EC 3.1.3.15). Catalysed by inositol-phosphate phosphatase / L-galactose 1-phosphate phosphatase / histidinol-phosphatase: 109768500.
9. L-Histidinol => L-Histidinal. L-Histidinol + NAD+ <=> L-Histidinal + NADH + H+ (R03012, EC 1.1.1.23). Catalysed by histidinol dehydrogenase: 109744454.
10. L-Histidinal => L-Histidine. L-Histidinal + H2O + NAD+ <=> L-Histidine + NADH + H+ (R01163, EC 1.1.1.23). Catalysed by histidinol dehydrogenase: 109744454.

[Further reactions]
* Imidazole-4-acetaldehyde => Imidazole-4-acetate. Imidazole-4-acetaldehyde + NAD+ + H2O <=> Imidazole-4-acetate + NADH + H+ (R04065, EC 1.2.1.3). Catalysed by aldehyde dehydrogenase (NAD+): 109740989, 109739528, 109785193, 109749016, 109760664, 109736031, 109769924; aldehyde dehydrogenase family 7 member A1: 109774117.
* Carnosine => beta-Alanyl-N(pi)-methyl-L-histidine. S-Adenosyl-L-methionine + Carnosine <=> S-Adenosyl-L-homocysteine + beta-Alanyl-N(pi)-methyl-L-histidine (R02144, EC 2.1.1.22). Catalysed by carnosine N-methyltransferase: 109773426.

This pathway is Histidine metabolism - Aegilops tauschii (wheat D).
KEGG pathway ats00340
Class: Metabolism > Amino acid metabolism

[Modules complete in this genome]
* Histidine biosynthesis, PRPP => histidine (M00026)
